Organism: Krasilnikovia cinnamomea. Proteins placed by automatic annotation (unreviewed entries).

Other members. Genes: efp (EV385_0695, A0A4Q7ZFA5)

Pathway: polypeptide chain elongation (protein biosynthesis) in Krasilnikovia cinnamomea.
